Citrate cycle (TCA cycle) - Pseudomonas triclosanedens
KEGG pathway ptrl00020
Organism: Pseudomonas triclosanedens (Prokaryotes > Bacteria > other Gammaproteobacteria > Pseudomonas)
Projected from a reference pathway through KEGG orthologs, so not all of it need apply to this organism.
Only part of this genome's gene assignments is listed here.
Class: Metabolism > Carbohydrate metabolism

Citrate cycle (TCA cycle, Krebs cycle) (module M00009, complete in this genome)
(1) Acetyl-CoA + Oxaloacetate <=> Citrate. Citrate + CoA <=> Acetyl-CoA + H2O + Oxaloacetate (R00351, EC 2.3.3.1, 2.3.3.5). Catalysed by citrate synthase: gltA (OU419_17415); 2-methylcitrate synthase: prpC (OU419_04465).
(2) Citrate <=> Isocitrate. Citrate <=> cis-Aconitate + H2O (R01325, EC 4.2.1.3). Catalysed by aconitate hydratase: acnA (OU419_18340); aconitate hydratase 2 / 2-methylisocitrate dehydratase: acnB (OU419_11965). Then: Isocitrate <=> cis-Aconitate + H2O (R01900, EC 4.2.1.3). Catalysed by aconitate hydratase: acnA; aconitate hydratase 2 / 2-methylisocitrate dehydratase: acnB. Alternatively: Citrate <=> Isocitrate (R01324, EC 4.2.1.3). Catalysed by aconitate hydratase: acnA; aconitate hydratase 2 / 2-methylisocitrate dehydratase: acnB.
(3) Isocitrate => 2-Oxoglutarate. Isocitrate + NADP+ <=> Oxalosuccinate + NADPH + H+ (R01899, EC 1.1.1.42). Catalysed by isocitrate dehydrogenase: icd (OU419_17110), OU419_17115. Then: Oxalosuccinate <=> 2-Oxoglutarate + CO2 (R00268, EC 1.1.1.42). Catalysed by isocitrate dehydrogenase: icd, OU419_17115. Alternatively: Isocitrate + NADP+ <=> 2-Oxoglutarate + CO2 + NADPH + H+ (R00267, EC 1.1.1.42). Catalysed by isocitrate dehydrogenase: icd, OU419_17115.
(4) 2-Oxoglutarate + Enzyme N6-(lipoyl)lysine => [Dihydrolipoyllysine-residue succinyltransferase] S-succinyldihydrolipoyllysine. 2-Oxoglutarate + Thiamin diphosphate <=> 3-Carboxy-1-hydroxypropyl-ThPP + CO2 (R00621, EC 1.2.4.2). Catalysed by 2-oxoglutarate dehydrogenase E1 component: OU419_17390. Then: 3-Carboxy-1-hydroxypropyl-ThPP + Enzyme N6-(lipoyl)lysine <=> [Dihydrolipoyllysine-residue succinyltransferase] S-succinyldihydrolipoyllysine + Thiamin diphosphate (R03316, EC 1.2.4.2). Catalysed by 2-oxoglutarate dehydrogenase E1 component: OU419_17390. Alternatively: 2-Oxoglutarate + Enzyme N6-(lipoyl)lysine <=> [Dihydrolipoyllysine-residue succinyltransferase] S-succinyldihydrolipoyllysine + CO2 (R01700, EC 1.2.4.2). Catalysed by 2-oxoglutarate dehydrogenase E1 component: OU419_17390.
(5) [Dihydrolipoyllysine-residue succinyltransferase] S-succinyldihydrolipoyllysine <=> Succinyl-CoA + Enzyme N6-(dihydrolipoyl)lysine. Succinyl-CoA + Enzyme N6-(dihydrolipoyl)lysine <=> CoA + [Dihydrolipoyllysine-residue succinyltransferase] S-succinyldihydrolipoyllysine (R02570, EC 2.3.1.61). Catalysed by 2-oxoglutarate dehydrogenase E2 component (dihydrolipoamide succinyltransferase): odhB (OU419_17385).
(6) Enzyme N6-(dihydrolipoyl)lysine <=> Enzyme N6-(lipoyl)lysine. Enzyme N6-(dihydrolipoyl)lysine + NAD+ <=> Enzyme N6-(lipoyl)lysine + NADH + H+ (R07618, EC 1.8.1.4). Catalysed by dihydrolipoyl dehydrogenase: lpdA (OU419_12280), lpdA (OU419_13065), lpdA (OU419_17380).
(7) Succinyl-CoA <=> Succinate. ATP + Succinate + CoA <=> ADP + Orthophosphate + Succinyl-CoA (R00405, EC 6.2.1.5). Catalysed by succinyl-CoA synthetase alpha subunit: sucD (OU419_17370); succinyl-CoA synthetase beta subunit: sucC (OU419_17375). Alternatively: Succinyl-CoA + Acetate <=> Acetyl-CoA + Succinate (R10343, EC 2.8.3.18). Catalysed by succinyl-CoA:acetate CoA-transferase: OU419_00385.
(8) Succinate <=> Fumarate. Quinone + Succinate <=> Hydroquinone + Fumarate (R02164, EC 1.3.5.1). Catalysed by succinate dehydrogenase flavoprotein subunit: sdhA (OU419_17400); succinate dehydrogenase iron-sulfur subunit: OU419_17395; succinate dehydrogenase cytochrome b subunit: sdhC (OU419_17410); succinate dehydrogenase membrane anchor subunit: sdhD (OU419_17405).
(9) Fumarate <=> (S)-Malate. (S)-Malate <=> Fumarate + H2O (R01082, EC 4.2.1.2). Catalysed by fumarate hydratase, class I: OU419_23285; fumarate hydratase, class II: OU419_20580.
(10) (S)-Malate => Oxaloacetate. (S)-Malate + Quinone <=> Oxaloacetate + Hydroquinone (R00361, EC 1.1.5.4). Catalysed by malate dehydrogenase (quinone): mqo (OU419_15360), mqo (OU419_23130).

Pyruvate oxidation, pyruvate => acetyl-CoA (module M00307, complete in this genome)
(1) Pyruvate + Thiamin diphosphate => 2-(alpha-Hydroxyethyl)thiamine diphosphate. Pyruvate + Thiamin diphosphate <=> 2-(alpha-Hydroxyethyl)thiamine diphosphate + CO2 (R00014, EC 1.2.4.1). Catalysed by pyruvate dehydrogenase E1 component: aceE (OU419_18225), aceE (OU419_25965).
(2) 2-(alpha-Hydroxyethyl)thiamine diphosphate + Enzyme N6-(lipoyl)lysine <=> [Dihydrolipoyllysine-residue acetyltransferase] S-acetyldihydrolipoyllysine + Thiamin diphosphate (R03270, EC 1.2.4.1). Catalysed by pyruvate dehydrogenase E1 component: aceE.
(3) [Dihydrolipoyllysine-residue acetyltransferase] S-acetyldihydrolipoyllysine <=> Acetyl-CoA + Enzyme N6-(dihydrolipoyl)lysine. Acetyl-CoA + Enzyme N6-(dihydrolipoyl)lysine <=> CoA + [Dihydrolipoyllysine-residue acetyltransferase] S-acetyldihydrolipoyllysine (R02569, EC 2.3.1.12). Catalysed by pyruvate dehydrogenase E2 component (dihydrolipoyllysine-residue acetyltransferase): aceF (OU419_18230), aceF (OU419_25970).
  Alternative to steps 1-3: Pyruvate => Acetyl-CoA. Pyruvate + CoA + NAD+ <=> Acetyl-CoA + CO2 + NADH + H+ (R00209, EC 1.2.1.104). Catalysed by pyruvate dehydrogenase E1 component: aceE; dihydrolipoyl dehydrogenase: lpdA; pyruvate dehydrogenase E2 component (dihydrolipoyllysine-residue acetyltransferase): aceF.
(4) Enzyme N6-(dihydrolipoyl)lysine <=> Enzyme N6-(lipoyl)lysine. Reaction R07618 (lpdA), as in step 6 of module M00009.

Further reactions
  Oxaloacetate => Phosphoenolpyruvate. ATP + Oxaloacetate <=> ADP + Phosphoenolpyruvate + CO2 (R00341, EC 4.1.1.49). Catalysed by phosphoenolpyruvate carboxykinase (ATP): OU419_26965.
  Pyruvate => Oxaloacetate. ATP + Pyruvate + HCO3- <=> ADP + Orthophosphate + Oxaloacetate (R00344, EC 6.4.1.1). Catalysed by pyruvate carboxylase subunit A: OU419_28235; pyruvate carboxylase subunit B: oadA (OU419_28230).

Modules complete in this genome
  Citrate cycle, first carbon oxidation, oxaloacetate => 2-oxoglutarate (M00010)
  Citrate cycle, second carbon oxidation, 2-oxoglutarate => oxaloacetate (M00011)
  Gluconeogenesis, oxaloacetate => fructose-6P (M00003)
  Citrate cycle (TCA cycle, Krebs cycle) (M00009)
  Pyruvate oxidation, pyruvate => acetyl-CoA (M00307)
  Methylcitrate cycle (M00982)
